One subsystem of EMBL GEMs Caldimicrobium thiodismutans TF1, a genome-scale metabolic model of Caldimicrobium thiodismutans TF1: 4 reactions and 2 genes.
The model file names no subsystems; reactions are grouped by the subsystem or pathway that their identifiers have in BiGG, VMH, KEGG or MetaCyc, so a group may be only a fragment of its pathway.

reaction | equation | compartment | EC | gene rule | PMID
Methionine adenosyltransferase | ATP + H2O + L-Methionine -> S-Adenosyl-L-methionine + Phosphate + Diphosphate | cytosol | 2.5.1.6 | metK [WP_068512619_1] | -
Cytosine 5 methyltransferase | S-Adenosyl-L-methionine + Cytosine <-> S-Adenosyl-L-homocysteine + H+ + 5-Methylcytosine | cytosol | 2.1.1.37 | - | -
Adenosylhomocysteinase | S-Adenosyl-L-homocysteine + H2O <-> Adenosine + L-Homocysteine | cytosol | 3.3.1.1 | ahcY [WP_068512615_1] | -
S-adenosylhomocysteine nucleosidase | S-Adenosyl-L-homocysteine + H2O -> Adenine + S-Ribosyl-L-homocysteine | cytosol | 3.2.2.9 | - | -

Subsystem: Methionine Metabolism